Organism: Trochodendron aralioides
Source: MapMan bin assignment (PLAZA 5.0)

Genes assigned to this bin (2):
- TAR376G0213
- TAR362G0138

MapMan bin: Chromatin organisation > post-translational histone modification > histone lysine methylation > class-I histone methyltransferase activities > PRC2 histone methylation complex > VRN/FIS/EMF core subcomplexes > catalytic component CLF/SWN/MEA
Identifier: 12.3.3.2.1.1.4
Parent bin: Chromatin organisation > post-translational histone modification > histone lysine methylation > class-I histone methyltransferase activities > PRC2 histone methylation complex > VRN/FIS/EMF core subcomplexes
